Pathway: Riboflavin metabolism - Anoxybacillus dikiliensis
KEGG pathway anox00740
Organism: Anoxybacillus dikiliensis (Prokaryotes > Bacteria > Bacilli > Anoxybacillus)
Genes are placed on KEGG's reference pathway by orthology. The organism may not use every step.
Only part of this genome's gene assignments is listed here.
Class: Metabolism > Metabolism of cofactors and vitamins

Reactions
  5-Amino-6-(1-D-ribitylamino)uracil + L-3,4-Dihydroxybutan-2-one 4-phosphate => 6,7-Dimethyl-8-(D-ribityl)lumazine. 5-Amino-6-(1-D-ribitylamino)uracil + L-3,4-Dihydroxybutan-2-one 4-phosphate <=> 6,7-Dimethyl-8-(D-ribityl)lumazine + 2 H2O + Orthophosphate (R04457, EC 2.5.1.78). Catalysed by 6,7-dimethyl-8-ribityllumazine synthase: ribE (ACPF7I_09130).
  6,7-Dimethyl-8-(D-ribityl)lumazine => Riboflavin. 2 6,7-Dimethyl-8-(D-ribityl)lumazine <=> Riboflavin + 5-Amino-6-(1-D-ribitylamino)uracil (R00066, EC 2.5.1.9). Catalysed by riboflavin synthase: ribE (ACPF7I_09140).
